S-adenosyl-L-methionine biosynthesis in Eikenella longinqua

Class: Amino-acid biosynthesis. Proteins placed by automatic annotation (unreviewed entries).

Sub-pathway: S-adenosyl-L-methionine from L-methionine
Step 1 of 1: methionine adenosyltransferase (EC 2.5.1.6). Genes: metK (A7P95_01845, A0A1A9S260)
  L-methionine + ATP + H2O = S-adenosyl-L-methionine + phosphate + diphosphate [RHEA:21080]
